One subsystem of 72557.38 (emmamglass/ProbioticsAndWomensHealth), a genome-scale metabolic model of Achromobacter ruhlandii: 33 reactions and 79 genes.
The model file names no subsystems; reactions are grouped by the subsystem or pathway that their identifiers have in BiGG, VMH, KEGG or MetaCyc, so a group may be only a fragment of its pathway.
The model names genes by KEGG entries, such as rso:RSp0505. These are probably homologs, not this organism's own genes.

1. Phosphoglycerate Dehydrogenase, EC 1.1.1.95
   3-Phosphoglycerate + NAD <-> 3-Phosphonooxypyruvate + NADH + H+  (cytosol)
   Genes: rso:RSp0505 or adt:APT56_02590 or adt:APT56_10910 or adt:APT56_18630 or boh:AKI39_06385 or hrb:Hrubri_4236

2. 3Php Transaminase, EC 2.6.1.52
   phosphoserine + 2-Oxoglutarate <-> L-Glutamate + 3-Phosphonooxypyruvate  (cytosol)
   Genes: axo:NH44784_003731

3. L-2,4-diaminobutyrate:2-oxoglutarate 4-aminotransferase, EC 2.6.1.-, 2.6.1.76
   L-Glutamate + L-Aspartate4-semialdehyde <-> 2-Oxoglutarate + L-2,4-Diaminobutyrate  (cytosol)
   Genes: adt:APT56_09390

4. rxn07840, EC 1.14.11.-, 1.14.11.55
   O2 + 2-Oxoglutarate + Ectoine -> 5-Hydroxyectoine + CO2 + Succinate  (cytosol)
   Genes: cate:C2869_05370 or fmr:Fuma_00298 or adt:APT56_09400

5. N2-acetyl-L-2,4-diaminobutanoate amidohydrolase, EC 3.5.1.-, 3.5.1.125
   H2O + (2S)-2-acetamido-4-aminobutanoate <-> L-2,4-Diaminobutyrate + Acetate  (cytosol)
   Genes: aprs:BI364_02915 or daa:AKL17_0185 or pstg:E8M01_28135 or mtim:DIR46_02700

6. L-2,4-diaminobutyrate acetyltransferase, EC 2.3.1.178
   Acetyl-CoA + L-2,4-Diaminobutyrate -> N-gamma-Acetyldiaminobutyrate + CoA + H+  (cytosol)
   Genes: adt:APT56_09385

7. Ectoine hydro-lyase, EC 4.2.1.108
   N-gamma-Acetyldiaminobutyrate <-> Ectoine + H2O  (cytosol)
   Genes: axo:NH44784_037281

8. R09800, EC 3.5.4.44
   Ectoine + H2O <-> (2S)-2-acetamido-4-aminobutanoate  (cytosol)
   Genes: mamo:A6B35_24255 or bic:LMTR13_25715 or rel:REMIM1_PE00247

9. D-Glycerate Dehydrogenase, EC 1.1.1.79, 1.1.1.81
   Glycerate + NADP <-> Hydroxypyruvate + NADPH + H+  (cytosol)
   Genes: adt:APT56_04155 or pall:UYA_05720 or axy:AXYL_06713 or asw:CVS48_20965 or achb:DVB37_24775 or adt:APT56_00425

10. D-Glycerate Dehydrogenase, EC 1.1.1.26, 1.1.1.29, 1.1.1.81
   NAD + Glycerate <-> NADH + H+ + Hydroxypyruvate  (cytosol)
   Genes: adt:APT56_04155 or pall:UYA_05720 or axy:AXYL_06713 or asw:CVS48_20965 or achb:DVB37_24775 or adt:APT56_00425

11. choline,reduced-ferredoxin:oxygen oxidoreductase, EC 1.14.15.7
   Choline + 2 Reducedferredoxin + O2 + 2 H+ <-> 2 Oxidizedferredoxin + 2 H2O + Betaine aldehyde  (cytosol)
   Genes: adt:APT56_13385 or adt:APT56_08035 or afq:AFA_08545 or bbro:BAU06_13985

12. Betaine-Aldehyde Dehydrogenase, EC 1.2.1.8
   Betaine aldehyde + H2O + NAD <-> BET + NADH + 2 H+  (cytosol)
   Genes: adt:APT56_25290 or hdi:HDIA_4710 or star:G3545_24405

13. P-Cumic Alcohol:Nadp+ Oxidoreductase, EC 1.2.1.8
   H2O + NADP + Betaine aldehyde <-> NADPH + 2 H+ + BET  (cytosol)
   Genes: adt:APT56_25290 or hdi:HDIA_4710 or star:G3545_24405

14. ATP:L-homoserine O-phosphotransferase, EC 2.7.1.39
   L-Homoserine + ATP -> O-Phospho-L-homoserine + ADP + H+  (cytosol)
   Genes: adt:APT56_09675

15. O-Phospho-L-homoserine phospho-lyase (adding water), EC 4.2.3.1, 4.2.99.2
   H2O + O-Phospho-L-homoserine -> Phosphate + L-Threonine  (cytosol)
   Genes: adt:APT56_08390 or adt:APT56_06860 or axn:AX27061_5053 or cft:CFF04554_1068

16. L-serine dehydratase, EC 4.3.1.19
   L-Threonine -> NH3 + 2-Oxobutyrate  (cytosol)
   Genes: adt:APT56_26575 or adt:APT56_05915 or scl:sce3847 or adt:APT56_13435

17. Threonine Aldolase, EC 4.1.2.5
   L-Threonine <-> Glycine + Acetaldehyde  (cytosol)
   Genes: adt:APT56_02215 or adt:APT56_06965 or adt:APT56_00360

18. 5,10-Methylenetetrahydrofolate:glycine hydroxymethyltransferase, EC 2.1.2.1
   L-Serine + Tetrahydrofolate <-> 5-10-Methylenetetrahydrofolate + H2O + Glycine  (cytosol)
   Genes: adt:APT56_03530 or aji:C0Z10_10315 or rgl:CS053_14505

19. Glycine-Cleavage Complex (Lipoylprotein), Mitochondrial, EC 1.4.4.2
   Glycine + H+ + Lipoylprotein <-> CO2 + S-Aminomethyldihydrolipoylprotein  (cytosol)
   Genes: adt:APT56_24765

20. S-Aminomethyldihydrolipoylprotein:(6S)-Tetrahydrofolate Aminomethyltransferase (Ammonia-Forming), EC 2.1.2.10
   S-Aminomethyldihydrolipoylprotein + Tetrahydrofolate <-> Dihydrolipolprotein + NH3 + 5-10-Methylenetetrahydrofolate  (cytosol)
   Genes: age:AA314_08926 or adt:APT56_24775

21. dihydrolipoylprotein:NAD+ oxidoreductase, EC 1.8.1.4
   NAD + Dihydrolipolprotein <-> Lipoylprotein + NADH + H+  (cytosol)
   Genes: adt:APT56_15120 or adt:APT56_25880 or adt:APT56_11845 or adt:APT56_07250 or axo:NH44784_041831

22. Rxn0-5234.M.Chlamyexp.L-Allo-Threonine, EC 4.1.2.48, 4.1.2.49, 4.1.2.5
   L-Allothreonine <-> Glycine + Acetaldehyde  (cytosol)
   Genes: adt:APT56_02215 or adt:APT56_06965 or adt:APT56_00360

23. D-Serine Ammonia-Lyase, EC 4.3.1.18
   D-Serine -> NH3 + Pyruvate  (cytosol)
   Genes: achr:C2U31_27465 or adt:APT56_05790 or adt:APT56_16785 or ear:CCG31911

24. Homoserine Dehydrogenase, EC 1.1.1.3
   NAD + L-Homoserine <-> NADH + H+ + L-Aspartate4-semialdehyde  (cytosol)
   Genes: adt:APT56_08385 or cox:E0W60_20805

25. Aspartate-Semialdehyde Dehydrogenase, EC 1.2.1.11
   4-Phospho-L-aspartate + NADPH + H+ <-> L-Aspartate4-semialdehyde + NADP + Phosphate  (cytosol)
   Genes: adt:APT56_09795 or kci:CKCE_0405

26. Homoserine Dehydrogenase, EC 1.1.1.3
   NADP + L-Homoserine <-> NADPH + H+ + L-Aspartate4-semialdehyde  (cytosol)
   Genes: adt:APT56_08385 or cox:E0W60_20805

27. Creatine amidinohydrolase, EC 3.5.3.3
   Creatine + H2O -> Urea + Sarcosine  (cytosol)
   Genes: mamo:A6B35_32655

28. SARCOX-RXN, EC 1.5.3.1
   Sarcosine + H2O + O2 -> H2O2 + Glycine + Formaldehyde  (cytosol)
   Genes: adt:APT56_00495 or adt:APT56_00415 or acry:AC20117_15075 or adt:APT56_11360 or ctm:Cabther_A2211

29. L-O-Phosphoserine phosphohydrolase, EC 3.1.3.3
   H2O + phosphoserine -> Phosphate + L-Serine  (cytosol)
   Genes: axn:AX27061_2664 or adt:APT56_06470

30. L-Serine Ammonia-Lyase, EC 4.2.1.13, 4.3.1.17, 4.3.1.19
   L-Serine -> NH3 + Pyruvate  (cytosol)
   Genes: adt:APT56_26575 or axo:NH44784_002831 or adt:APT56_05915 or scl:sce3847 or adt:APT56_13435

31. Tryptophan Synthase, EC 4.2.1.20
   L-Serine + Indoleglycerol phosphate <-> H2O + L-Tryptophan + Glyceraldehyde3-phosphate  (cytosol)
   Genes: adt:APT56_17375 or adt:APT56_06710 or adt:APT56_06705 or adt:APT56_17370

32. Cdp-Diacylglycerol:L-Serine 3-Phosphatidyltransferase, EC 2.7.8.8
   L-Serine + CDP-diacylglycerol <-> ps_BS + CMP + H+  (cytosol)
   Genes: axo:NH44784_007491

33. Aspartate Kinase, EC 2.7.2.4
   ATP + L-Aspartate <-> ADP + 4-Phospho-L-aspartate  (cytosol)
   Genes: adt:APT56_20235

Genes: adt:APT56_03530, aji:C0Z10_10315, rgl:CS053_14505, adt:APT56_00495, adt:APT56_00415, acry:AC20117_15075, adt:APT56_11360, ctm:Cabther_A2211, rso:RSp0505, adt:APT56_02590, adt:APT56_10910, adt:APT56_18630, boh:AKI39_06385, hrb:Hrubri_4236, adt:APT56_04155, pall:UYA_05720, axy:AXYL_06713, asw:CVS48_20965, achb:DVB37_24775, adt:APT56_00425, adt:APT56_26575, adt:APT56_05915, scl:sce3847, adt:APT56_13435, axo:NH44784_002831, adt:APT56_17375, adt:APT56_06710, adt:APT56_06705, adt:APT56_17370, mamo:A6B35_24255, bic:LMTR13_25715, rel:REMIM1_PE00247, adt:APT56_25290, hdi:HDIA_4710, star:G3545_24405, aprs:BI364_02915, daa:AKL17_0185, pstg:E8M01_28135, mtim:DIR46_02700, adt:APT56_13385, adt:APT56_08035, afq:AFA_08545, bbro:BAU06_13985, adt:APT56_09675, achr:C2U31_27465, adt:APT56_05790, adt:APT56_16785, ear:CCG31911, adt:APT56_08390, adt:APT56_06860, axn:AX27061_5053, cft:CFF04554_1068, axo:NH44784_037281, age:AA314_08926, adt:APT56_24775, cate:C2869_05370, fmr:Fuma_00298, adt:APT56_09400, axo:NH44784_007491, adt:APT56_15120, adt:APT56_25880, adt:APT56_11845, adt:APT56_07250, axo:NH44784_041831, adt:APT56_24765, adt:APT56_02215, adt:APT56_06965, adt:APT56_00360, adt:APT56_09795, kci:CKCE_0405, axo:NH44784_003731, adt:APT56_08385, cox:E0W60_20805, adt:APT56_09390, adt:APT56_09385, mamo:A6B35_32655, axn:AX27061_2664, adt:APT56_06470, adt:APT56_20235

Subsystem: Glycine, serine and threonine metabolism